Target: A6KA03
Organism: Rattus norvegicus (translated from human by orthology)
Identifier: A6KA03

Regulation collected from pathway and interaction resources:
- A0A0G2JSI8 regulates transcription of A6KA03 [HTRIdb; PMID 20610535]